Organism: Afipia broomeae ATCC 49717. Proteins placed by automatic annotation (unreviewed entries).

Member: 4-hydroxybenzoate polyprenyltransferase (EC 2.5.1.39). Genes: ubiA (HMPREF9695_03515, K8P3E3)
  all-trans-octaprenyl diphosphate + 4-hydroxybenzoate = 4-hydroxy-3-(all-trans-octaprenyl)benzoate + diphosphate [RHEA:27782]
Member: 2-methoxy-6-polyprenyl-1,4-benzoquinol methylase (EC 2.1.1.201); demethylmenaquinone methyltransferase (EC 2.1.1.163). Genes: ubiE (HMPREF9695_04809, K8P2F3)
  a 2-methoxy-6-(all-trans-polyprenyl)benzene-1,4-diol + S-adenosyl-L-methionine = a 5-methoxy-2-methyl-3-(all-trans-polyprenyl)benzene-1,4-diol + S-adenosyl-L-homocysteine + H(+) [RHEA:28286]
  a 2-demethylmenaquinol + S-adenosyl-L-methionine = a menaquinol + S-adenosyl-L-homocysteine + H(+) [RHEA:42640]
Member: 3-demethylubiquinol 3-O-methyltransferase (EC 2.1.1.64); 2-polyprenyl-6-hydroxyphenol methylase (EC 2.1.1.222). Genes: ubiG (HMPREF9695_03736, K8PG31)
  a 3-demethylubiquinol + S-adenosyl-L-methionine = a ubiquinol + S-adenosyl-L-homocysteine + H(+) [RHEA:44380]
  a 3-(all-trans-polyprenyl)benzene-1,2-diol + S-adenosyl-L-methionine = a 2-methoxy-6-(all-trans-polyprenyl)phenol + S-adenosyl-L-homocysteine + H(+) [RHEA:31411]
Other members. Genes: HMPREF9695_04573 (K8P8G4), HMPREF9695_01886 (K8P940), HMPREF9695_04808 (K8P967)

Pathway: ubiquinone biosynthesis (cofactor biosynthesis) in Afipia broomeae ATCC 49717.
